FARS2: predicted functional interactions
Reactome functional interaction network. Organism: Homo sapiens.

FARS2 has a predicted functional interaction (classifier score) with EARS2 (0.89), FARSB (0.94), RPL31 (0.89), RPS10 (0.89), RPS19 (0.89).